Phenylacetate degradation in Modestobacter roseus

Class: Aromatic compound metabolism. Proteins placed by automatic annotation (unreviewed entries).

Member: phenylacetate--CoA ligase (EC 6.2.1.30). Genes: JD78_01518 (A0A562IQI9)
  2-phenylacetate + ATP + CoA = phenylacetyl-CoA + AMP + diphosphate [RHEA:20956]
